L-lysine biosynthesis via DAP pathway in Micromonospora arida

Class: Amino-acid biosynthesis. Proteins placed by automatic annotation (unreviewed entries).

Sub-pathway: (S)-tetrahydrodipicolinate from L-aspartate
Step 1 of 4: aspartate kinase (EC 2.7.2.4). Genes: DLJ58_14310 (A0A3N9XQD5)
  L-aspartate + ATP = 4-phospho-L-aspartate + ADP [RHEA:23776]
Step 2 of 4: aspartate-semialdehyde dehydrogenase (EC 1.2.1.11). Genes: asd (DLJ58_14315, A0A3N9X969), asd (DLJ58_00235, A0A3N9XSA1)
  L-aspartate 4-semialdehyde + phosphate + NADP(+) = 4-phospho-L-aspartate + NADPH + H(+) [RHEA:24284]
Step 3 of 4: 4-hydroxy-tetrahydrodipicolinate synthase (EC 4.3.3.7). Genes: dapA (DLJ58_05265, A0A3N9XHZ8)
  L-aspartate 4-semialdehyde + pyruvate = (2S,4S)-4-hydroxy-2,3,4,5-tetrahydrodipicolinate + H2O + H(+) [RHEA:34171]
Step 4 of 4: 4-hydroxy-tetrahydrodipicolinate reductase (EC 1.17.1.8). Genes: dapB (DLJ58_13885, A0A3N9X9M3)
  (S)-2,3,4,5-tetrahydrodipicolinate + NAD(+) + H2O = (2S,4S)-4-hydroxy-2,3,4,5-tetrahydrodipicolinate + NADH + H(+) [RHEA:35323]
  (S)-2,3,4,5-tetrahydrodipicolinate + NADP(+) + H2O = (2S,4S)-4-hydroxy-2,3,4,5-tetrahydrodipicolinate + NADPH + H(+) [RHEA:35331]

Sub-pathway: LL-2,6-diaminopimelate from (S)-tetrahydrodipicolinate (succinylase route)
Step 1 of 3: 2,3,4,5-tetrahydropyridine-2,6-dicarboxylate N-succinyltransferase (EC 2.3.1.117). Genes: dapD (DLJ58_09125, A0A3N9XDU9)
  (S)-2,3,4,5-tetrahydrodipicolinate + succinyl-CoA + H2O = (S)-2-succinylamino-6-oxoheptanedioate + CoA [RHEA:17325]

Sub-pathway: DL-2,6-diaminopimelate from LL-2,6-diaminopimelate
Step 1 of 1: diaminopimelate epimerase (EC 5.1.1.7). Genes: dapF (DLJ58_00955, A0A3N9Y493)
  (2S,6S)-2,6-diaminopimelate = meso-2,6-diaminopimelate [RHEA:15393]

Sub-pathway: L-lysine from DL-2,6-diaminopimelate
Step 1 of 1: diaminopimelate decarboxylase (EC 4.1.1.20). Genes: lysA (DLJ58_09955, A0A3N9XD91)
  meso-2,6-diaminopimelate + H(+) = L-lysine + CO2 [RHEA:15101]
